Pyruvate oxidation in Candidatus Accumulibacter similis

Genome GCA_013347225.1 (Betaproteobacteria); 6 of 10 orthologous groups present.

- AceF, Pyruvate/2-oxoglutarate dehydrogenase complex, dihydrolipoamide acyltransferase (E2) component (COG0508; EC 2.3.1.12): HT579_13990 (QKS29926.1, 578 aa), HT579_13995 (QKS29927.1, 543 aa), HT579_14760 (QKS30074.1, 425 aa)
  N(6)-[(R)-dihydrolipoyl]-L-lysyl-[protein] + acetyl-CoA = N(6)-[(R)-S(8)-acetyldihydrolipoyl]-L-lysyl-[protein] + CoA
- PorA, Pyruvate:ferredoxin oxidoreductase or related 2-oxoacid:ferredoxin oxidoreductase, alpha subunit (COG0674; EC 1.2.7.1): HT579_10160 (QKS29241.1, 417 aa), HT579_17355 (QKS30524.1, 612 aa)
  2 oxidized [2Fe-2S]-[ferredoxin] + pyruvate + CoA = 2 reduced [2Fe-2S]-[ferredoxin] + acetyl-CoA + CO2 + H(+)
- PorB, Pyruvate:ferredoxin oxidoreductase or related 2-oxoacid:ferredoxin oxidoreductase, beta subunit (COG1013; EC 1.2.7.1): HT579_10155 (QKS29240.1, 337 aa), HT579_17360 (QKS30525.1, 351 aa)
  2 oxidized [2Fe-2S]-[ferredoxin] + pyruvate + CoA = 2 reduced [2Fe-2S]-[ferredoxin] + acetyl-CoA + CO2 + H(+)
- PorG, Pyruvate:ferredoxin oxidoreductase or related 2-oxoacid:ferredoxin oxidoreductase, gamma subunit (COG1014; EC 1.2.7.1): HT579_05880 (QKS28498.1, 1183 aa), HT579_10165 (QKS29242.1, 198 aa), HT579_14015 (QKS29931.1, 211 aa), HT579_17355 (QKS30524.1, 612 aa)
  2 oxidized [2Fe-2S]-[ferredoxin] + pyruvate + CoA = 2 reduced [2Fe-2S]-[ferredoxin] + acetyl-CoA + CO2 + H(+)
- PorD, Pyruvate:ferredoxin oxidoreductase or related 2-oxoacid:ferredoxin oxidoreductase, delta subunit (COG1144; EC 1.2.7.1): HT579_10150 (QKS29239.1, 540 aa)
  2 oxidized [2Fe-2S]-[ferredoxin] + pyruvate + CoA = 2 reduced [2Fe-2S]-[ferredoxin] + acetyl-CoA + CO2 + H(+)
- AceE, Pyruvate dehydrogenase complex, dehydrogenase (E1) component (COG2609; EC 1.2.4.1): HT579_14000 (QKS29928.1, 897 aa)
  N(6)-[(R)-lipoyl]-L-lysyl-[protein] + pyruvate + H(+) = N(6)-[(R)-S(8)-acetyldihydrolipoyl]-L-lysyl-[protein] + CO2
Not found in this genome: AcoB (COG0022), AcoA (COG1071), PflD (COG1882), PDC1 (COG3961)
